A KEGG organism pathway
Organism: Mycobacterium tuberculosis H37Rv (Prokaryotes > Bacteria > Actinomycetota > Mycobacterium)
Projected from a reference pathway through KEGG orthologs, so not all of it need apply to this organism.

Reaction sequence 1 (genes listed for only part of it):
(1) Sulfur-carrier protein => Adenylyl-[sulfur-carrier protein]. Reaction R07459. No gene is listed for this step.
(2) Adenylyl-[sulfur-carrier protein] => Thiocarboxy-[sulfur-carrier protein]. Reaction R07461. No gene is listed for this step.
(3) New starting compound: Glycine => Iminoglycine. Glycine + Oxygen <=> Iminoglycine + Hydrogen peroxide (R07463, EC 1.4.3.19). Catalysed by glycine oxidase: thiO (Rv0415).
(4) 1-Deoxy-D-xylulose 5-phosphate + Iminoglycine + Thiocarboxy-[sulfur-carrier protein] => 2-[(2R,5Z)-2-Carboxy-4-methylthiazol-5(2H)-ylidene]ethyl phosphate. 1-Deoxy-D-xylulose 5-phosphate + Iminoglycine + Thiocarboxy-[sulfur-carrier protein] <=> 2-[(2R,5Z)-2-Carboxy-4-methylthiazol-5(2H)-ylidene]ethyl phosphate + Sulfur-carrier protein + 2 H2O (R10247, EC 2.8.1.10). Catalysed by thiazole synthase: thiG (Rv0417).
(5) 2-[(2R,5Z)-2-Carboxy-4-methylthiazol-5(2H)-ylidene]ethyl phosphate => 2-(2-Carboxy-4-methylthiazol-5-yl)ethyl phosphate. Reaction R09977. No gene is listed for this step.
(6) New starting compound: Aminoimidazole ribotide => 4-Amino-2-methyl-5-(phosphooxymethyl)pyrimidine. Aminoimidazole ribotide + S-Adenosyl-L-methionine <=> 4-Amino-2-methyl-5-(phosphooxymethyl)pyrimidine + 5'-Deoxyadenosine + L-Methionine + Formate + CO (R03472, EC 4.1.99.17). Catalysed by phosphomethylpyrimidine synthase: thiC (Rv0423c).
(7) 4-Amino-2-methyl-5-(phosphooxymethyl)pyrimidine => 4-Amino-5-hydroxymethyl-2-methylpyrimidine diphosphate. ATP + 4-Amino-2-methyl-5-(phosphooxymethyl)pyrimidine <=> ADP + 4-Amino-5-hydroxymethyl-2-methylpyrimidine diphosphate (R04509, EC 2.7.4.7). Catalysed by hydroxymethylpyrimidine/phosphomethylpyrimidine kinase: thiD (Rv0422c).
(8) 4-Amino-5-hydroxymethyl-2-methylpyrimidine diphosphate + 2-(2-Carboxy-4-methylthiazol-5-yl)ethyl phosphate => Thiamin monophosphate. 4-Amino-5-hydroxymethyl-2-methylpyrimidine diphosphate + 2-(2-Carboxy-4-methylthiazol-5-yl)ethyl phosphate <=> Thiamin monophosphate + Diphosphate + CO2 (R10712, EC 2.5.1.3). Catalysed by thiamine-phosphate pyrophosphorylase: thiE (Rv0414c).
(9) Thiamin monophosphate => Thiamin diphosphate. ATP + Thiamin monophosphate <=> ADP + Thiamin diphosphate (R00617, EC 2.7.4.16). Catalysed by thiamine-monophosphate kinase: thiL (Rv2977c).

Reaction sequence 2 (genes listed for only part of it):
(1) 5-(2-Hydroxyethyl)-4-methylthiazole => 4-Methyl-5-(2-phosphooxyethyl)thiazole. Reaction R04448. No gene is listed for this step.
(2) New starting compound: 4-Amino-5-hydroxymethyl-2-methylpyrimidine => 4-Amino-2-methyl-5-(phosphooxymethyl)pyrimidine. ATP + 4-Amino-5-hydroxymethyl-2-methylpyrimidine <=> ADP + 4-Amino-2-methyl-5-(phosphooxymethyl)pyrimidine (R03471, EC 2.7.1.49). Catalysed by hydroxymethylpyrimidine/phosphomethylpyrimidine kinase: thiD.
(3) 4-Amino-2-methyl-5-(phosphooxymethyl)pyrimidine => 4-Amino-5-hydroxymethyl-2-methylpyrimidine diphosphate. Reaction R04509 (thiD), as in step 7 of reaction sequence 1.
(4) 4-Amino-5-hydroxymethyl-2-methylpyrimidine diphosphate + 4-Methyl-5-(2-phosphooxyethyl)thiazole => Thiamin monophosphate. 4-Amino-5-hydroxymethyl-2-methylpyrimidine diphosphate + 4-Methyl-5-(2-phosphooxyethyl)thiazole <=> Diphosphate + Thiamin monophosphate (R03223, EC 2.5.1.3). Catalysed by thiamine-phosphate pyrophosphorylase: thiE.

Further reactions:
- Thiamin monophosphate => Thiamine. Thiamin monophosphate + H2O <=> Thiamine + Orthophosphate (R02135, EC 3.1.3.100). Catalysed by ribosome biogenesis GTPase / thiamine phosphate phosphatase: Rv3228.
- Thiamin diphosphate => Thiamin monophosphate. Thiamin diphosphate + H2O <=> Thiamin monophosphate + Orthophosphate (R00615, EC 3.6.1.-). Catalysed by ribosome biogenesis GTPase / thiamine phosphate phosphatase: Rv3228.
- Thiamin diphosphate => Thiamin triphosphate. Thiamin diphosphate + ADP <=> Thiamin triphosphate + AMP (R11319, EC 2.7.4.3). Catalysed by adenylate kinase: adk (Rv0733).
- D-Glyceraldehyde 3-phosphate + Pyruvate => 1-Deoxy-D-xylulose 5-phosphate. Pyruvate + D-Glyceraldehyde 3-phosphate <=> 1-Deoxy-D-xylulose 5-phosphate + CO2 (R05636, EC 2.2.1.7). Catalysed by 1-deoxy-D-xylulose-5-phosphate synthase: dxs1 (Rv2682c), dxs2 (Rv3379c).
- [Enzyme]-cysteine + L-Cysteine => [Enzyme]-S-sulfanylcysteine. [Enzyme]-cysteine + L-Cysteine <=> [Enzyme]-S-sulfanylcysteine + L-Alanine (R07460, EC 2.8.1.7). Catalysed by cysteine desulfurase: iscS (Rv3025c).

Compounds on the reference map, across all species:
NAD+; Pyridoxal phosphate; Pyruvate; Glycine; Thiamin diphosphate; L-Tyrosine; L-Cysteine; D-Glyceraldehyde 3-phosphate; Thiamine; Thiamin monophosphate; 4-Amino-5-hydroxymethyl-2-methylpyrimidine; Thiamine acetic acid; Thiamin triphosphate; Aminoimidazole ribotide; 5-(2-Hydroxyethyl)-4-methylthiazole; 4-Methyl-5-(2-phosphooxyethyl)thiazole; 4-Amino-2-methyl-5-(phosphooxymethyl)pyrimidine; 4-Amino-5-hydroxymethyl-2-methylpyrimidine diphosphate; Thiamine aldehyde; 1-Deoxy-D-xylulose 5-phosphate; Iminoglycine; Sulfur-carrier protein; [Enzyme]-cysteine; [Enzyme]-S-sulfanylcysteine; Adenylyl-[sulfur-carrier protein]; Thiocarboxy-[sulfur-carrier protein]; N-Formyl-4-amino-5-aminomethyl-2-methylpyrimidine; 2-[(2R,5Z)-2-Carboxy-4-methylthiazol-5(2H)-ylidene]ethyl phosphate; 2-(2-Carboxy-4-methylthiazol-5-yl)ethyl phosphate; 4-Amino-5-aminomethyl-2-methylpyrimidine; ADP-5-ethyl-4-methylthiazole-2-carboxylate

Name of this pathway: Thiamine metabolism - Mycobacterium tuberculosis H37Rv
KEGG pathway mtu00730
Class: Metabolism > Metabolism of cofactors and vitamins

Related pathways:
- Glycolysis / Gluconeogenesis; Purine metabolism; Glycine, serine and threonine metabolism; Cysteine and methionine metabolism; Phenylalanine, tyrosine and tryptophan biosynthesis; Vitamin B6 metabolism

References:
- Kawasaki Y et al. Biosynthesis of hydroxymethylpyrimidine pyrophosphate in Saccharomyces cerevisiae. Curr Genet 47:156-62 (2005) doi:10.1007/s00294-004-0557-x
- Park JH et al. Biosynthesis of the thiazole moiety of thiamin pyrophosphate (vitamin B1). Biochemistry 42:12430-8 (2003) doi:10.1021/bi034902z
- Begley TP et al. Thiamin biosynthesis: still yielding fascinating biological chemistry. Biochem Soc Trans 40:555-60 (2012) doi:10.1042/BST20120084
- Wightman R and Meacock PA. The THI5 gene family of Saccharomyces cerevisiae: distribution of homologues among the hemiascomycetes and functional redundancy in the aerobic biosynthesis of thiamin from pyridoxine. Microbiology 149:1447-60 (2003) doi:10.1099/mic.0.26194-0
- Chatterjee A et al. Saccharomyces cerevisiae THI4p is a suicide thiamine thiazole synthase. Nature 478:542-6 (2011) doi:10.1038/nature10503
- Jurgenson CT et al. The structural and biochemical foundations of thiamin biosynthesis. Annu Rev Biochem 78:569-603 (2009) doi:10.1146/annurev.biochem.78.072407.102340
